EMBL GEMs Yuhushiella deserti CGMCC 4 5579: Other Amino Acid Metabolism
Organism: Yuhushiella deserti CGMCC 4 5579
3 reactions and 4 genes.
The model file names no subsystems; reactions are grouped by the subsystem or pathway that their identifiers have in BiGG, VMH, KEGG or MetaCyc, so a group may be only a fragment of its pathway.

1. Amidase (AMID4), EC 3.5.1.4
   H2O + Acetamide → Acetate + Ammonium  (cytosol)
   Genes: WP_092532406.1

2. Choline dehydrogenase (CHOLD), EC 1.1.1.1
   Choline + NAD+ → Betaine aldehyde + H+ + NADH  (cytosol)
   Genes: WP_092529984.1

3. D amino acid oxidase (DALAOX), EC 1.4.3.3
   D-Alanine + H2O + O2 → Hydrogen peroxide + Ammonium + Pyruvate  (cytosol)
   Genes: WP_092534899.1 or WP_092535135.1